Pyrroloquinoline quinone biosynthesis in Kosakonia cowanii JCM 10956 = DSM 18146

Class: Cofactor biosynthesis. Proteins placed by automatic annotation (unreviewed entries).

Member: pyrroloquinoline-quinone synthase (EC 1.3.3.11). Genes: pqqC (BWI95_09005, A0A807LBT2)
  6-(2-amino-2-carboxyethyl)-7,8-dioxo-1,2,3,4,7,8-hexahydroquinoline-2,4-dicarboxylate + 3 O2 = pyrroloquinoline quinone + 2 H2O2 + 2 H2O + H(+) [RHEA:10692]
Member: PqqA peptide cyclase (EC 1.21.98.4). Genes: pqqE (BWI95_08995, A0A807LIG6)
  [PQQ precursor protein] + S-adenosyl-L-methionine = E-Y cross-linked-[PQQ precursor protein] + 5'-deoxyadenosine + L-methionine + H(+) [RHEA:56836]
Other members. Genes: BWI95_08990 (A0A807LFQ7), pqqD (BWI95_09000, A0A807LG15), pqqB (BWI95_09010, A0A807LIC0), pqqA (BWI95_09015, A0A830Z5W6)
